Pathway: RIG-I-like receptor signaling pathway - Ovis aries (sheep)
KEGG pathway oas04622
Organism: Ovis aries (sheep) (Eukaryotes > Animals > Mammals > Artiodactyla)
Projected from a reference pathway through KEGG orthologs, so not all of it need apply to this organism.
Class: Organismal Systems > Immune system

Specific families of pattern recognition receptors are responsible for detecting viral pathogens and generating innate immune responses. Non-self RNA appearing in a cell as a result of intracellular viral replication is recognized by a family of cytosolic RNA helicases termed RIG-I-like receptors (RLRs). The RLR proteins include RIG-I, MDA5, and LGP2 and are expressed in both immune and nonimmune cells. Upon recognition of viral nucleic acids, RLRs recruit specific intracellular adaptor proteins to initiate signaling pathways that lead to the synthesis of type I interferon and other inflammatory cytokines, which are important for eliminating viruses.

Interactions and regulation (reference wiring, genes placed by orthology):
* Key: -> activation, -| inhibition, => induced expression, =| repressed expression, --- binding, -+- dissociation, ..> indirect effect, -/- lost interaction, ... state change.
* TRIM25/101122710 [TRIM25] -> RIGI (ubiquitination)
* RIGI -> MAVS
* MAVS --- TRAF3; TRADD; TRAF2; TRAF6
* TRADD --- TRAF3; TANK/101104288 [TANK]; the complex of FADD + RIPK1
* TRAF3 --- TANK/101104288 [TANK]
* TRAF2 -> MAP3K7/114118284 [MAP3K7]
* MAP3K7/114118284 [MAP3K7] -> NFKB1/RELA; MAPK13 group (MAPK13, MAPK14, MAPK12, MAPK11) (indirect effect)
* NFKB1/RELA => IFN1 group (IFN1, 101102963 [IFNA], 101103872 [IFNA], 101105135 [IFNA], 101105632 [IFNA], 101111435 [IFNA], 105601948 [IFNA], 114112827 [IFNA], 114113084 [IFNA], 114113089 [IFNA], 114113090 [IFNA], 121818512 [IFNA]); 101103376 [IFNB] group (101103376 [IFNB], 101103623 [IFNB], 101103702 [IFNB], 114112819 [IFNB], 114112830 [IFNB], 114112835 [IFNB], 114112840 [IFNB], 114112883 [IFNB], 114113004 [IFNB], 114113016 [IFNB], 114113206 [IFNB], 121818657 [IFNB]); 101106400 [IFNW] group (101106400 [IFNW], 101106658 [IFNW], 105608320 [IFNW], 106990900 [IFNW], 114112818 [IFNW], 114112820 [IFNW], 114112821 [IFNW], 114112822 [IFNW], 114112824 [IFNW], 114112825 [IFNW], 114112826 [IFNW], 114112828 [IFNW], 114112829 [IFNW], 114112832 [IFNW], 114112837 [IFNW], 114112842 [IFNW], 114112843 [IFNW], 114113003 [IFNW], 114113005 [IFNW], 114113006 [IFNW], 114113008 [IFNW], 114113019 [IFNW], 114113147 [IFNW], 114113207 [IFNW], 114113208 [IFNW], 121818508 [IFNW], 121818509 [IFNW]); IFNE; IFNK; CXCL8; TNF; IL12A/IL12B; CXCL10
* TRAF6 -> MAP3K1
* MAP3K1 -> NFKB1/RELA; MAPK8/MAPK10/MAPK9; MAPK13 group (indirect effect)
* CYLD -| RIGI
* RNF125 -| RIGI (ubiquitination)
* ISG15 --- RIGI
* the complex of ATG5 + ATG12 --- RIGI; MAVS
* STING1 --- MAVS
* SIKE1 -| IKBKE
* DDX3X/132659059 [DDX3X] --- TBK1
* PIN1 --- IRF3
* IRF3 => IFN1 group; 101103376 [IFNB] group; 101106400 [IFNW] group; IFNE; IFNK
* ADAR -| RNA
* DHX58 -| RIGI
* DHX58 -> IFIH1
* IFIH1 -> MAVS
* TKFC -| IFIH1
* RNF125 -| IFIH1 (ubiquitination)
* ZNFX1 -> MAVS
* NLRX1 -| MAVS
* OTUD5 -| TRAF3
* the complex of TANK/101104288 [TANK] + AZI2 + TBKBP1 -> IKBKG
* the complex of IKBKE + TBK1 + IKBKG -> IRF3; IRF7 (phosphorylation)
* IRF7 => IFN1 group; 101103376 [IFNB] group; 101106400 [IFNW] group; IFNE; IFNK
* FADD -> the complex of CASP8 + CASP10
* the complex of CASP8 + CASP10 -> the complex of CHUK + IKBKB + IKBKG (indirect effect)
* IKBKB phosphorylates NFKBIB/NFKBIA
* NFKBIB/NFKBIA -+- NFKB1/RELA

Genes:
* TRAF3 (100036758): TNF receptor-associated factor 3 isoform X1 [K03174]
* MAPK13 (100194428): mitogen-activated protein kinase 13 [K04441; EC 2.7.11.24]
* MAPK14 (100217411): mitogen-activated protein kinase 14 [K04441; EC 2.7.11.24]
* ATG5 (100913169): autophagy protein 5 isoform X1 [K08339]
* RELA (101102191): transcription factor p65 [K04735]
* 101102963: interferon alpha-H-like [K05414]
* CASP10 (101103049): caspase-10 isoform X2 [K04400; EC 3.4.22.63]
* 101103376: interferon beta-2-like [K05415]
* SIKE1 (101103607): suppressor of IKBKE 1 [K12656]
* 101103623: interferon beta-2 [K05415]
* AZI2 (101103677): 5-azacytidine-induced protein 2 isoform X1 [K12651]
* IRF7 (101103683): interferon regulatory factor 7 isoform X1 [K09447]
* 101103702: interferon beta-2-like [K05415]
* 101103872: interferon alpha-2-like [K05414]
* IFNE (101104211): interferon epsilon [K05442]
* 101104288: TRAF family member-associated NF-kappa-B activator [K12650]
* ADAR (101104366): double-stranded RNA-specific adenosine deaminase isoform X1 [K12968; EC 3.5.4.37]
* DDX3X (101104719): ATP-dependent RNA helicase DDX3X isoform X1 [K11594; EC 5.6.2.7]
* 101105135: interferon alpha-H [K05414]
* TRAF2 (101105235): TNF receptor-associated factor 2 [K03173; EC 2.3.2.27]
* 101105632: interferon alpha-H-like [K05414]
* IFIH1 (101106234): interferon-induced helicase C domain-containing protein 1 [K12647; EC 5.6.2.6]
* TKFC (101106378): triokinase/FMN cyclase isoform X1 [K00863; EC 2.7.1.28, 2.7.1.29, 4.6.1.15]
* 101106400: interferon omega-1-like [K05440]
* 101106658: LOW QUALITY PROTEIN: interferon tau [K05440]
* OTUD5 (101106912): OTU domain-containing protein 5 isoform X1 [K12655; EC 3.4.19.12]
* TRAF6 (101107132): TNF receptor-associated factor 6 isoform X2 [K03175; EC 2.3.2.27]
* RIGI (101107257): antiviral innate immune response receptor RIG-I [K12646; EC 5.6.2.6]
* IKBKG (101107332): NF-kappa-B essential modulator isoform X3 [K07210]
* CASP8 (101107334): caspase-8 isoform X1 [K04398; EC 3.4.22.61]
* ATG12 (101107357): ubiquitin-like protein ATG12 isoform X2 [K08336]
* MAP3K7 (101108056): mitogen-activated protein kinase kinase kinase 7 isoform X4 [K04427; EC 2.7.11.25]
* NFKB1 (101108228): nuclear factor NF-kappa-B p105 subunit isoform X2 [K02580]
* NLRX1 (101108417): NLR family member X1 isoform X1 [K12653]
* TANK (101108632): TRAF family member-associated NF-kappa-B activator isoform X2 [K12650]
* RIPK1 (101110186): receptor-interacting serine/threonine-protein kinase 1 isoform X1 [K02861; EC 2.7.11.1]
* PIN1 (101110756): peptidyl-prolyl cis-trans isomerase NIMA-interacting 1 [K09578; EC 5.2.1.8]
* TBK1 (101110830): serine/threonine-protein kinase TBK1 [K05410; EC 2.7.11.10]
* TRADD (101111042): tumor necrosis factor receptor type 1-associated DEATH domain protein [K03171]
* CHUK (101111143): inhibitor of nuclear factor kappa-B kinase subunit alpha isoform X1 [K04467; EC 2.7.11.10]
* 101111435: interferon alpha-H-like [K05414]
* IFNK (101111520): interferon kappa [K05441]
* MAP3K1 (101112260): mitogen-activated protein kinase kinase kinase 1 isoform X1 [K04416; EC 2.7.11.25]
* CYLD (101113429): ubiquitin carboxyl-terminal hydrolase CYLD isoform X1 [K08601; EC 3.4.19.12]
* NFKBIB (101113618): NF-kappa-B inhibitor beta [K02581]
* RNF125 (101114324): E3 ubiquitin-protein ligase RNF125 isoform X1 [K12170; EC 2.3.2.27]
* MAPK12 (101115956): mitogen-activated protein kinase 12 isoform X1 [K04441; EC 2.7.11.24]
* STING1 (101116050): stimulator of interferon genes protein isoform X1 [K12654]
* MAPK8 (101116201): mitogen-activated protein kinase 8 isoform X1 [K04440; EC 2.7.11.24]
* MAPK11 (101116223): mitogen-activated protein kinase 11 isoform X2 [K04441; EC 2.7.11.24]
* FADD (101116783): FAS-associated death domain protein [K02373]
* IKBKE (101116923): inhibitor of nuclear factor kappa-B kinase subunit epsilon isoform X1 [K07211; EC 2.7.11.10]
* MAVS (101119838): mitochondrial antiviral-signaling protein isoform X1 [K12648]
* MAPK10 (101120665): mitogen-activated protein kinase 10 isoform X2 [K04440; EC 2.7.11.24]
* MAPK9 (101120826): mitogen-activated protein kinase 9 isoform X1 [K04440; EC 2.7.11.24]
* ZNFX1 (101121112): NFX1-type zinc finger-containing protein 1 [K27391]
* DHX58 (101121528): ATP-dependent RNA helicase DHX58 isoform X1 [K12649; EC 5.6.2.6]
* TBKBP1 (101122370): TANK-binding kinase 1-binding protein 1 isoform X1 [K12652]
* 101122710: tripartite motif-containing protein 25 [K10652; EC 2.3.2.27]
* TRIM25 (101122873): E3 ubiquitin/ISG15 ligase TRIM25 [K10652; EC 2.3.2.27]
* 105601948: interferon alpha-H-like [K05414]
* 105608320: interferon omega-1-like [K05440]
* 106990900: interferon omega-1-like [K05440]
* 114112818: interferon omega-1-like [K05440]
* 114112819: interferon beta-2-like [K05415]
* 114112820: interferon omega-1-like [K05440]
* 114112821: interferon omega-1-like [K05440]
* 114112822: interferon omega-1-like [K05440]
* 114112824: interferon omega-1-like [K05440]
* 114112825: interferon omega-1-like [K05440]
* 114112826: interferon omega-1-like [K05440]
* 114112827: interferon alpha-3-like [K05414]
* 114112828: interferon omega-1-like [K05440]
* 114112829: interferon omega-1-like [K05440]
* 114112830: interferon beta-2-like [K05415]
* 114112832: interferon omega-1 [K05440]
* 114112835: interferon beta-2-like [K05415]
* 114112837: interferon omega-1-like [K05440]
* 114112840: interferon beta-2-like [K05415]
* 114112842: interferon omega-1-like [K05440]
* 114112843: interferon omega-1-like [K05440]
* 114112883: interferon beta-2 [K05415]
* 114113003: interferon omega-1-like [K05440]
* 114113004: interferon beta-2-like [K05415]
* 114113005: interferon omega-1-like [K05440]
* 114113006: interferon omega-1 [K05440]
* 114113008: interferon omega-1-like [K05440]
* 114113016: interferon beta-2-like [K05415]
* 114113019: interferon omega-1-like [K05440]
* 114113084: interferon alpha-14-like [K05414]
* 114113089: interferon alpha-2-like [K05414]
* 114113090: interferon alpha-H-like [K05414]
* 114113147: interferon omega-1-like [K05440]
* 114113206: interferon beta-2-like [K05415]
* 114113207: interferon omega-1-like [K05440]
* 114113208: interferon omega-1-like [K05440]
* 114118284: mitogen-activated protein kinase kinase kinase 7-like [K04427; EC 2.7.11.25]
* 121818508: interferon omega-1-like [K05440]
* 121818509: interferon omega-1-like [K05440]
* 121818512: interferon alpha-2-like [K05414]
* 121818657: interferon beta-2-like [K05415]
* 132659059: ATP-dependent RNA helicase DDX3X-like isoform X1 [K11594; EC 5.6.2.7]
* CXCL10 (442997): C-X-C motif chemokine 10 precursor [K12671]
* ISG15 (443057): ubiquitin-like protein ISG15 [K12159]
* IL12A (443064): interleukin-12 subunit alpha precursor [K05406]
* CXCL8 (443418): interleukin-8 precursor [K10030]
* IL12B (443472): interleukin-12 subunit beta precursor [K05425]
* TNF (443540): tumor necrosis factor [K03156]
* IFN1 (492823): interferon alpha-1 [K05414]
* IKBKB (780484): inhibitor of nuclear factor kappa-B kinase subunit beta isoform X2 [K07209; EC 2.7.11.10]
* IRF3 (780485): interferon regulatory factor 3 [K05411]
* NFKBIA (780520): NF-kappa-B inhibitor alpha [K04734]

Compounds on the reference map, across all species:
RNA

Related pathways:
* MAPK signaling pathway; Ubiquitin mediated proteolysis; Apoptosis; JAK-STAT signaling pathway

References:
* Yoneyama M et al. The RNA helicase RIG-I has an essential function in double-stranded RNA-induced innate antiviral responses. Nat Immunol 5:730-7 (2004) doi:10.1038/ni1087
* Takeuchi O and Akira S. MDA5/RIG-I and virus recognition. Curr Opin Immunol 20:17-22 (2008) doi:10.1016/j.coi.2008.01.002
* Yoneyama M and Fujita T. RNA recognition and signal transduction by RIG-I-like receptors. Immunol Rev 227:54-65 (2009) doi:10.1111/j.1600-065X.2008.00727.x
* Nakhaei P et al. RIG-I-like receptors: sensing and responding to RNA virus infection. Semin Immunol 21:215-22 (2009) doi:10.1016/j.smim.2009.05.001
* Moore CB and Ting JP. Regulation of mitochondrial antiviral signaling pathways. Immunity 28:735-9 (2008) doi:10.1016/j.immuni.2008.05.005
* Barral PM et al. Functions of the cytoplasmic RNA sensors RIG-I and MDA-5: key regulators of innate immunity. Pharmacol Ther 124:219-34 (2009) doi:10.1016/j.pharmthera.2009.06.012
* Schlee M et al. Approaching the RNA ligand for RIG-I? Immunol Rev 227:66-74 (2009) doi:10.1111/j.1600-065X.2008.00724.x
* Saito T and Gale M Jr. Differential recognition of double-stranded RNA by RIG-I-like receptors in antiviral immunity. J Exp Med 205:1523-7 (2008) doi:10.1084/jem.20081210
* Kawai T and Akira S. Toll-like receptor and RIG-I-like receptor signaling. Ann N Y Acad Sci 1143:1-20 (2008) doi:10.1196/annals.1443.020
* Michallet MC et al. TRADD protein is an essential component of the RIG-like helicase antiviral pathway. Immunity 28:651-61 (2008) doi:10.1016/j.immuni.2008.03.013
* Yoshida R et al. TRAF6 and MEKK1 play a pivotal role in the RIG-I-like helicase antiviral pathway. J Biol Chem 283:36211-20 (2008) doi:10.1074/jbc.M806576200
* Mikkelsen SS et al. RIG-I-mediated activation of p38 MAPK is essential for viral induction of interferon and activation of dendritic cells: dependence on TRAF2 and TAK1. J Biol Chem 284:10774-82 (2009) doi:10.1074/jbc.M807272200
* Liu G and Gack MU. Distinct and Orchestrated Functions of RNA Sensors in Innate Immunity. Immunity 53:26-42 (2020) doi:10.1016/j.immuni.2020.03.017
